# Eucgr.B03551 targets

Organism: Eucalyptus grandis
Source: PlantRegMap
Method: promoter scan with the factor's binding motif, no further support

Genes with the motif in their promoter (462):
Eucgr.J00208, Eucgr.F02977, Eucgr.G01982, Eucgr.K02657, Eucgr.K01395, Eucgr.F03466, Eucgr.C03608, Eucgr.C01436, Eucgr.J01114, Eucgr.A00638, Eucgr.H04656, Eucgr.I02395, Eucgr.L02418, Eucgr.I00314, Eucgr.H03624, Eucgr.F00169, Eucgr.J01826, Eucgr.C02480, Eucgr.G02807, Eucgr.L03082, Eucgr.H01174, Eucgr.K03544, Eucgr.B02754, Eucgr.C00162, Eucgr.D00316,
Eucgr.K03151, Eucgr.L02425, Eucgr.J00091, Eucgr.F01661, Eucgr.J02904, Eucgr.L03565, Eucgr.E02488, Eucgr.K00667, Eucgr.L02210, Eucgr.D00875, Eucgr.B00621, Eucgr.H03555, Eucgr.A00606, Eucgr.A02451, Eucgr.B00414, Eucgr.E01473, Eucgr.J00304, Eucgr.E04100, Eucgr.E03671, Eucgr.C00616, Eucgr.J00059, Eucgr.J02449, Eucgr.C00373, Eucgr.F02121, Eucgr.I00773,
Eucgr.I01893, Eucgr.C03581, Eucgr.F03166, Eucgr.F03877, Eucgr.B01455, Eucgr.E00939, Eucgr.H01473, Eucgr.H04602, Eucgr.E03637, Eucgr.C00396, Eucgr.B00996, Eucgr.F01436, Eucgr.F00167, Eucgr.G01911, Eucgr.L00255, Eucgr.B00159, Eucgr.K00999, Eucgr.K00655, Eucgr.E03622, Eucgr.K01273, Eucgr.E02200, Eucgr.B03794, Eucgr.L03170, Eucgr.B01011, Eucgr.E02617,
Eucgr.J01249, Eucgr.E03814, Eucgr.B02637, Eucgr.K00969, Eucgr.F02908, Eucgr.J02600, Eucgr.J02160, Eucgr.B03271, Eucgr.J01972, Eucgr.G01897, Eucgr.C03281, Eucgr.K03363, Eucgr.C02819, Eucgr.B01077, Eucgr.C00983, Eucgr.E03563, Eucgr.C02213, Eucgr.A02047, Eucgr.F02652, Eucgr.A01181, Eucgr.G01436, Eucgr.J01756, Eucgr.H00428, Eucgr.A02552, Eucgr.J02324,
Eucgr.L03298, Eucgr.I01231, Eucgr.A00498, Eucgr.F00164, Eucgr.C04187, Eucgr.D02001, Eucgr.B00146, Eucgr.H04144, Eucgr.I00906, Eucgr.L03465, Eucgr.G03395, Eucgr.E03649, Eucgr.L00067, Eucgr.K03043, Eucgr.H02120, Eucgr.F01603, Eucgr.C03618, Eucgr.B02115, Eucgr.L01955, Eucgr.B00059, Eucgr.C03571, Eucgr.C03568, Eucgr.I02391, Eucgr.L00987, Eucgr.D02228,
Eucgr.H03050, Eucgr.K00446, Eucgr.L00436, Eucgr.L00818, Eucgr.K00138, Eucgr.G00463, Eucgr.K03463, Eucgr.C03217, Eucgr.J02900, Eucgr.K02178, Eucgr.B01152, Eucgr.D01586, Eucgr.K03058, Eucgr.B03629, Eucgr.B03869, Eucgr.C03422, Eucgr.D02302, Eucgr.C01025, Eucgr.K02489, Eucgr.E03502, Eucgr.G02906, Eucgr.A01511, Eucgr.L02347, Eucgr.F01791, Eucgr.H02838,
Eucgr.B02481, Eucgr.D01138, Eucgr.C00873, Eucgr.K02697, Eucgr.B02818, Eucgr.H01240, Eucgr.H02515, Eucgr.G00538, Eucgr.L01566, Eucgr.A02233, Eucgr.F03887, Eucgr.J03066, Eucgr.F03522, Eucgr.I01155, Eucgr.B01045, Eucgr.J03016, Eucgr.K00844, Eucgr.K00811, Eucgr.F02798, Eucgr.G01858, Eucgr.D02351, Eucgr.E00263, Eucgr.H03758, Eucgr.A00041, Eucgr.H02336,
Eucgr.H00889, Eucgr.D01035, Eucgr.L00955, Eucgr.B01086, Eucgr.F01052, Eucgr.H00017, Eucgr.G02621, Eucgr.F00037, Eucgr.J01759, Eucgr.I02148, Eucgr.I02390, Eucgr.K03081, Eucgr.H00055, Eucgr.B03317, Eucgr.K00831, Eucgr.B00592, Eucgr.I02327, Eucgr.F01955, Eucgr.E04159, Eucgr.F03357, Eucgr.B03694, Eucgr.K02918, Eucgr.J01466, Eucgr.E02441, Eucgr.C00242,
Eucgr.I00347, Eucgr.K01859, Eucgr.A00686, Eucgr.E03833, Eucgr.J01052, Eucgr.D00019, Eucgr.C04225, Eucgr.C00071, Eucgr.D01936, Eucgr.H04132, Eucgr.L02294, Eucgr.J00228, Eucgr.E02614, Eucgr.E02128, Eucgr.D00269, Eucgr.J02551, Eucgr.G01135, Eucgr.I01566, Eucgr.L02214, Eucgr.H04530, Eucgr.A01287, Eucgr.F01716, Eucgr.D00086, Eucgr.C00163, Eucgr.I02145,
Eucgr.A00486, Eucgr.F02053, Eucgr.F01616, Eucgr.L01890, Eucgr.F02292, Eucgr.B00740, Eucgr.J01831, Eucgr.G02808, Eucgr.B02032, Eucgr.I02408, Eucgr.C02177, Eucgr.F03080, Eucgr.D02184, Eucgr.F03348, Eucgr.A02579, Eucgr.C00559, Eucgr.C03399, Eucgr.G02915, Eucgr.H02445, Eucgr.H00342, Eucgr.A01544, Eucgr.C00249, Eucgr.E03618, Eucgr.J01622, Eucgr.F00171,
Eucgr.G02973, Eucgr.D01322, Eucgr.B02612, Eucgr.H00189, Eucgr.K01035, Eucgr.E00784, Eucgr.A02365, Eucgr.C02938, Eucgr.J01262, Eucgr.I01624, Eucgr.B01935, Eucgr.H03812, Eucgr.K00541, Eucgr.E04231, Eucgr.G02590, Eucgr.K02166, Eucgr.H04638, Eucgr.I00771, Eucgr.E03621, Eucgr.H03625, Eucgr.I00747, Eucgr.F00210, Eucgr.H04936, Eucgr.J00760, Eucgr.I01379,
Eucgr.K02500, Eucgr.A01322, Eucgr.A00592, Eucgr.H00427, Eucgr.J02138, Eucgr.H01023, Eucgr.J01090, Eucgr.B03659, Eucgr.H03450, Eucgr.B01007, Eucgr.K02589, Eucgr.A01533, Eucgr.E00141, Eucgr.E02915, Eucgr.C01728, Eucgr.J01636, Eucgr.H01018, Eucgr.C03613, Eucgr.G01326, Eucgr.J00078, Eucgr.B03793, Eucgr.F00601, Eucgr.D01779, Eucgr.G01395, Eucgr.H00202,
Eucgr.B02234, Eucgr.J00685, Eucgr.F02984, Eucgr.C01817, Eucgr.A00357, Eucgr.G01438, Eucgr.J01986, Eucgr.F00211, Eucgr.C00158, Eucgr.F03471, Eucgr.K02066, Eucgr.C01765, Eucgr.E00100, Eucgr.J00622, Eucgr.I02009, Eucgr.G02487, Eucgr.J00073, Eucgr.E02404, Eucgr.H03995, Eucgr.I02523, Eucgr.I00662, Eucgr.A01369, Eucgr.F03048, Eucgr.I00342, Eucgr.J02418,
Eucgr.K01926, Eucgr.D01293, Eucgr.A01556, Eucgr.E03619, Eucgr.J00766, Eucgr.K00917, Eucgr.A01856, Eucgr.A01618, Eucgr.E02833, Eucgr.J02822, Eucgr.F03845, Eucgr.E00222, Eucgr.I00022, Eucgr.F01248, Eucgr.K00921, Eucgr.F03816, Eucgr.L02668, Eucgr.I00750, Eucgr.F01739, Eucgr.J01969, Eucgr.F02994, Eucgr.J00749, Eucgr.H00434, Eucgr.H01220, Eucgr.C03397,
Eucgr.A02913, Eucgr.H02721, Eucgr.I02355, Eucgr.F03203, Eucgr.E02526, Eucgr.E00649, Eucgr.H01303, Eucgr.A00511, Eucgr.I01644, Eucgr.A00480, Eucgr.L00839, Eucgr.H00198, Eucgr.A02330, Eucgr.I00904, Eucgr.D02557, Eucgr.C00581, Eucgr.K00726, Eucgr.H02859, Eucgr.E03634, Eucgr.L03482, Eucgr.L03089, Eucgr.J01334, Eucgr.G00620, Eucgr.J01614, Eucgr.C00056,
Eucgr.L00780, Eucgr.K03005, Eucgr.H01338, Eucgr.L01705, Eucgr.E01937, Eucgr.H00707, Eucgr.A00373, Eucgr.F00456, Eucgr.K00864, Eucgr.K01170, Eucgr.F00170, Eucgr.E02499, Eucgr.A01489, Eucgr.A02975, Eucgr.L02508, Eucgr.H00703, Eucgr.J00531, Eucgr.B03402, Eucgr.G00351, Eucgr.H01768, Eucgr.E03360, Eucgr.B00987, Eucgr.F03076, Eucgr.A01583, Eucgr.G01133,
Eucgr.I01638, Eucgr.D02363, Eucgr.I00067, Eucgr.G03177, Eucgr.A02070, Eucgr.F00317, Eucgr.A02974, Eucgr.D01849, Eucgr.K02458, Eucgr.G02504, Eucgr.C03587, Eucgr.H00376, Eucgr.K02734, Eucgr.L02454, Eucgr.H03953, Eucgr.C02921, Eucgr.G02702, Eucgr.H01621, Eucgr.B01047, Eucgr.F00305, Eucgr.E01661, Eucgr.D02324, Eucgr.F00165, Eucgr.C01268, Eucgr.B00832,
Eucgr.I01572, Eucgr.L01093, Eucgr.E03424, Eucgr.E02420, Eucgr.G02170, Eucgr.H04448, Eucgr.H04913, Eucgr.B03165, Eucgr.K01929, Eucgr.B01280, Eucgr.E00752, Eucgr.J01328, Eucgr.K03324, Eucgr.B01246, Eucgr.J01690, Eucgr.G01763, Eucgr.H02490, Eucgr.D01906, Eucgr.G00029, Eucgr.I01402, Eucgr.L02564, Eucgr.L02546, Eucgr.K01237, Eucgr.H01542, Eucgr.H04888,
Eucgr.H02282, Eucgr.K02999, Eucgr.L01275, Eucgr.E01106, Eucgr.K01366, Eucgr.L00144, Eucgr.I01020, Eucgr.E00174, Eucgr.B03510, Eucgr.H01047, Eucgr.C01757, Eucgr.J01170
